# RNA processing > organelle machinery > post-transcriptional gene expression regulation > plastidial rRNA processing factor (SOT1)

Organism: Medicago truncatula
Source: MapMan bin assignment (PLAZA 5.0)

Genes assigned to this bin (1):
- Medtr4g098660

Identifier: 16.11.5.8
Parent bin: RNA processing > organelle machinery > post-transcriptional gene expression regulation
